Other glycan degradation - Caulifigura coniformis
KEGG pathway ccos00511
Organism: Caulifigura coniformis (Prokaryotes > Bacteria > Planctomycetota > Caulifigura)
Projected from a reference pathway through KEGG orthologs, so not all of it need apply to this organism.
Only part of this genome's gene assignments is listed here.
Class: Metabolism > Glycan biosynthesis and metabolism

## Genes
* nedA_2 (Pan44_40740): sialidase-1 [K01186; EC 3.2.1.18]
* nedA_3 (Pan44_48150): sialidase-1 [K01186; EC 3.2.1.18]
